# Selenocompound metabolism - Ruania alkalisoli
KEGG pathway halt00450
Organism: Ruania alkalisoli (Prokaryotes > Bacteria > Actinomycetota > Ruania)
Projected from a reference pathway through KEGG orthologs, so not all of it need apply to this organism.
Class: Metabolism > Metabolism of other amino acids

[Reactions]
* L-Selenocysteine => L-Alanine + Hydrogen selenide. L-Selenocysteine + Reduced acceptor <=> Hydrogen selenide + L-Alanine + Acceptor (R03599, EC 4.4.1.16). Catalysed by cysteine desulfurase / selenocysteine lyase: IM660_08410.
* Selenate => Adenylyl selenate. ATP + Selenate <=> Diphosphate + Adenylyl selenate (R04929, EC 2.7.7.4). Catalysed by sulfate adenylyltransferase subunit 1: IM660_16390; sulfate adenylyltransferase subunit 2: IM660_16385.
* L-Selenocysteine => L-Selenocystathionine. O-Phosphorylhomoserine + L-Selenocysteine <=> L-Selenocystathionine + Orthophosphate (R04944, EC 2.5.1.48). Catalysed by cystathionine gamma-synthase: IM660_12405.
* L-Selenocystathionine => Selenohomocysteine. L-Selenocystathionine + H2O <=> Selenohomocysteine + Ammonia + Pyruvate (R04941, EC 4.4.1.13). Catalysed by cysteine-S-conjugate beta-lyase: IM660_13905.
* Selenohomocysteine => L-Selenomethionine. Selenohomocysteine + 5-Methyltetrahydropteroyltri-L-glutamate <=> L-Selenomethionine + Tetrahydropteroyltri-L-glutamate (R09365, EC 2.1.1.13, 2.1.1.14). Catalysed by 5-methyltetrahydrofolate--homocysteine methyltransferase: metH (IM660_08580); 5-methyltetrahydropteroyltriglutamate--homocysteine methyltransferase: metE (IM660_01755).
* L-Selenomethionine => Selenomethionyl-tRNA(Met). ATP + L-Selenomethionine + tRNA(Met) <=> AMP + Diphosphate + Selenomethionyl-tRNA(Met) (R04773, EC 6.1.1.10). Catalysed by methionyl-tRNA synthetase: IM660_05030.
* L-Selenocysteine => L-Selenocystathionine. O-Succinyl-L-homoserine + L-Selenocysteine <=> L-Selenocystathionine + Succinate (R04946, EC 2.5.1.48). Catalysed by cystathionine gamma-synthase: IM660_12405.
* Selenite => Hydrogen selenide. Hydrogen selenide + 3 NADP+ + 3 H2O <=> Selenite + 3 NADPH + 5 H+ (R03596, EC 1.8.1.9). Catalysed by thioredoxin reductase (NADPH): trxB (IM660_19645).
* Methylselenic acid => Methaneselenol. 2 NADPH + 2 H+ + Methylselenic acid <=> 2 NADP+ + 2 H2O + Methaneselenol (R09372, EC 1.8.1.9). Catalysed by thioredoxin reductase (NADPH): trxB.

[Compounds on the reference map, across all species]
Protein; L-Alanine; Hydrogen selenide; Dimethyl selenide; Selenophosphoric acid; L-Selenomethionine; Selenomethionyl-tRNA(Met); Selenite; Adenylyl selenate; L-Selenocysteine; Se-Methyl-L-selenocysteine; Se-Methylselenomethionine; gamma-Glutamyl-Se-methylselenocysteine; Selenate; Selenohomocysteine; L-Selenocystathionine; Methaneselenol; L-Seryl-tRNA(Sec); L-Selenocysteinyl-tRNA(Sec); O-Phosphoseryl-tRNA(Sec); Selenodiglutathione; Glutathioselenol; Trimethylselenonium; 1-Methylseleno-N-acetyl-D-galactosamine; Methylselenic acid; Methylselenopyruvate; Methylselenocysteine Se-oxide
